tramadol pharmacokinetics pathway
Canis lupus familiaris, Rat Genome Database Pathway Ontology annotations

The pathway of processing - absorption, distribution, metabolism or elimination - of tramadol, an analgesic used in the treatment of pain. Genetic variations can result in changes in the availability of the drug.

Identifier: PW:0001099
Parent terms: is a tramadol drug pathway
Evidence codes: ISO sequence orthology

Genes annotated directly: ISO from SMPDB (5):
- ABCC2 (ATP binding cassette subfamily C member 2)
- CYP2B6 (cytochrome P450 2B11)
- CYP2D15 (cytochrome P450 2D)
- CYP3A4 (cytochrome P450, family 3, subfamily A, polypeptide 4)
- SLC22A1 (solute carrier family 22 member 1)
